Amino acids and related molecules in Legionella tucsonensis ATCC 49180
Subsystem of EMBL GEMs Legionella tucsonensis ATCC 49180, a genome-scale metabolic model of Legionella tucsonensis ATCC 49180. It holds 3 reactions and 2 genes.
The model file names no subsystems; reactions are grouped by the subsystem or pathway that their identifiers have in BiGG, VMH, KEGG or MetaCyc, so a group may be only a fragment of its pathway.

1. Histidinol phosphate transaminase, EC 2.6.1.9
   L-Glutamate + 3-(Imidazol-4-yl)-2-oxopropyl phosphate → 2-Oxoglutarate + H+ + L-Histidinol phosphate  (cytosol)
   Genes: WP_058520029.1

2. Methylmalonate semialdehyde dehydrogenase  acylating
   CoA + NAD+ + S Methylmalonate semialdehyde → CO2 + NADH + Propanoyl-CoA  (cytosol)

3. Ornithine carbamoyltransferase, EC 2.1.3.3
   Carbamoyl phosphate + L Ornithine ⇌ L-Citrulline + H+ + Phosphate  (cytosol)
   Genes: WP_083498073.1